Organism: Paraeggerthella hongkongensis. Proteins placed by automatic annotation (unreviewed entries).

Sub-pathway: phenylpyruvate from prephenate
Step 1 of 1: prephenate dehydratase (EC 4.2.1.51). Genes: DMP08_08570 (A0A3N0B628)
  prephenate + H(+) = 3-phenylpyruvate + CO2 + H2O [RHEA:21648]

Pathway: L-phenylalanine biosynthesis (amino-acid biosynthesis) in Paraeggerthella hongkongensis.
